Organism: Homo sapiens
Evidence: text mining, prediction, high-throughput screens or automatic expansion of pathway diagrams; not curated as such by hand

Text-mined or predicted regulation:
1. Transcription factors without a cited paper, each regulates transcription of [this gene product]: ATF1, BHLHE40, BRF2, CREB3L1, CREM, CTCFL, E2F6, ELF1, FOXP2, GFI1B, IRF2, KLF5, KLF9, MAX, MAZ, MBD1, MBD3, MNT, NEUROD1, NFKB1, NFYB, NRF1, SMAD1, SOX9, SP1, SP2, SP4, STAT3, TBP, YY1, ZC3H8, ZEB1, ZHX1, ZKSCAN1, ZNF207 [ReMap, DoRothEA confidence D]; ATF7, KLF13, MXI1, MYC, RFX5 [JASPAR, ReMap, DoRothEA confidence C]; CEBPA, CTCF, E2F1, EGR1, FOXP1, GATA3, HNF4A, MITF, STAT1 [PAZAR, DoRothEA confidence D]; E2F4, TP53 [PAZAR, ReMap, DoRothEA confidence B]; ETS1, FOS, TFAP2C [HOCOMOCO, PAZAR, DoRothEA confidence C]; KLF4 [HOCOMOCO, JASPAR, ReMap, DoRothEA confidence C]; NFYA [ARACNe-GTEx, ReMap, DoRothEA confidence C]; ZBTB7A [ENCODE-proximal, JASPAR, ReMap, DoRothEA confidence C]

Target: EML2
Identifier: O95834
Protein name: Echinoderm microtubule-associated protein-like 2